Organism: Legionella rubrilucens. Proteins placed by automatic annotation (unreviewed entries).

Member: anhydro-N-acetylmuramic acid kinase (EC 2.7.1.170). Genes: anmK (Lrub_0480, A0A0W0XXS1)
  1,6-anhydro-N-acetyl-beta-muramate + ATP + H2O = N-acetyl-D-muramate 6-phosphate + ADP + H(+) [RHEA:24952]

Pathway: peptidoglycan recycling (cell wall biogenesis) in Legionella rubrilucens.
